A KEGG organism pathway
Organism: Epidermidibacterium keratini (Prokaryotes > Bacteria > Actinomycetota > Epidermidibacterium)
Projected from a reference pathway through KEGG orthologs, so not all of it need apply to this organism.

Reactions
Dolichyl phosphate D-mannose + [Protein]-L-serine <=> Dolichyl phosphate + G13027 (R07620, EC 2.4.1.109). Catalysed by dolichyl-phosphate-mannose-protein mannosyltransferase: EK0264_13750.

The pathway described above: Other types of O-glycan biosynthesis - Epidermidibacterium keratini
KEGG pathway eke00514
Class: Metabolism > Glycan biosynthesis and metabolism
